28119.4 (emmamglass/ProbioticsAndWomensHealth): Pentose phosphate pathway
Organism: Bacteroides zoogleoformans
17 reactions and 20 genes.
The model file names no subsystems; reactions are grouped by the subsystem or pathway that their identifiers have in BiGG, VMH, KEGG or MetaCyc, so a group may be only a fragment of its pathway.
The model names genes by KEGG entries, such as efa:EF1922. These are probably homologs, not this organism's own genes.

reaction | equation | compartment | EC | gene rule | PMID
rxn33469_c: Ribokinase | D-Ribose + ATP ⇌ ribose-5-phosphate + ADP + H+ | cytosol | 2.7.1.15 | efa:EF1922 or mbj:KQ51_01759 or bhan:CGC63_08845 | -
rxn38284_c: 5-phosphoribose isomerase | ribose-5-phosphate ⇌ D-Ribulose5-phosphate | cytosol | 5.3.1.6 | pcay:FRD00_24375 or bzg:C4H11_02850 | -
rxn38009_c: Phosphogluconate Dehydrogenase (Decarboxylating) | NADP + 6-Phospho-D-gluconate ⇌ NADPH + D-Ribulose5-phosphate + CO2 | cytosol | 1.1.1.351, 1.1.1.44 | bzg:C4H11_03820 | -
rxn28146_c: Erythrose-4-Phosphate Epimerase | D-Ribulose5-phosphate ⇌ D-Xylulose5-phosphate | cytosol | 5.1.3.1 | bzg:C4H11_10175 | -
rxn34273_c: Transketolase | alpha-D-Ribose 5-phosphate + D-Xylulose5-phosphate ⇌ Glyceraldehyde3-phosphate + Sedoheptulose7-phosphate | cytosol | 2.2.1.1 | bzg:C4H11_02845 | -
rxn33318_c: Transaldolase | Sedoheptulose7-phosphate + Glyceraldehyde3-phosphate ⇌ D-fructose-6-phosphate + D-Erythrose4-phosphate | cytosol | 2.2.1.2 | bzg:C4H11_00600 | -
rxn27536_c: D-Fructose 6-phosphate:D-glyceraldehyde-3-phosphate glycolaldehyde transferase | D-Xylulose5-phosphate + D-Erythrose4-phosphate ⇌ Glyceraldehyde3-phosphate + 6-O-phosphonato-beta-D-fructofuranose | cytosol | 2.2.1.1 | bzg:C4H11_02845 | -
rxn00784_c: 2-Deoxy-D-Ribose-5-Phosphate Acetaldehyde-Lyase (D-Glyceraldehyde-3-Phosphate-Forming) | deoxyribose-5-phosphate ⇌ Acetaldehyde + Glyceraldehyde3-phosphate | cytosol | 4.1.2.4 | bzg:C4H11_08390 | -
rxn03884_c: 2-Dehydro-3-Deoxy-D-Gluconate-6-Phosphate D-Glyceraldehyde-3-Phosphate-Lyase | 2-Keto-3-deoxy-6-phosphogluconate ⇌ Pyruvate + Glyceraldehyde3-phosphate | cytosol | 4.1.2.-, 4.1.2.14 | bzg:C4H11_03010 | -
rxn38273_c: 5-phosphoribose pyrophosphorylase | ATP + ribose-5-phosphate ⇌ AMP + H+ + PRPP | cytosol | 2.7.6.1 | bzg:C4H11_01665 | -
rxn01987_c: Deoxyribokinase | deoxyribose-5-phosphate + ADP + H+ ⇌ Thyminose + ATP | cytosol | 2.7.1.15 | efa:EF1922 or mbj:KQ51_01759 or bhan:CGC63_08845 | -
rxn01107_c: D-Glucono-1,5-lactone lactonohydrolase | Gluconolactone + H2O ⇌ GLCN + H+ | cytosol | 3.1.1.17 | add:HUW48_06260 | -
rxn15220_c: ATP:2-dehydro-3-deoxy-D-gluconate 6-phosphotransferase | ATP + 2-keto-3-deoxygluconate ⇌ 2-Dehydro-3-deoxy-D-galactonate 6-phosphate + ADP + H+ | cytosol | 2.7.1.45 | bzg:C4H11_03015 | -
rxn34262_c: Phosphoglucomutase | Ribose 1-phosphate ⇌ alpha-D-Ribose 5-phosphate | cytosol | 5.4.2.2, 5.4.2.7 | salx:SALLE_v1c03860 or bzg:C4H11_13615 | -
rxn27876_c: ATP:(R)-glycerate 2-phosphotransferase | Glycerate + ATP ⇌ ADP + H+ + 2-Phospho-D-glycerate | cytosol | 2.7.1.-, 2.7.1.165, 2.7.1.31 | bzg:C4H11_01050 | -
rxn38115_c: 6-phosphoglucose dehydrogenase | NADP + beta-D-Glucose 6-phosphate ⇌ NADPH + H+ + 6-phospho-D-glucono-1-5-lactone | cytosol | 1.1.1.49 | bzg:C4H11_03815 | -
rxn19018_c: 6-Phosphogluconolactonase | 6-phospho-D-glucono-1-5-lactone + H2O ⇌ H+ + 6-Phospho-D-gluconate | cytosol | 3.1.1.31 | bzg:C4H11_11845 or bzg:C4H11_03810 | -

Genes: bzg:C4H11_03820, bzg:C4H11_11845, bzg:C4H11_03810, bzg:C4H11_00600, efa:EF1922, mbj:KQ51_01759, bhan:CGC63_08845, add:HUW48_06260, bzg:C4H11_03015, bzg:C4H11_08390, bzg:C4H11_02845, salx:SALLE_v1c03860, bzg:C4H11_13615, bzg:C4H11_01050, pcay:FRD00_24375, bzg:C4H11_02850, bzg:C4H11_01665, bzg:C4H11_03815, bzg:C4H11_10175, bzg:C4H11_03010